One subsystem of EMBL GEMs Mycobacterium rutilum DSM 45405, a genome-scale metabolic model of Mycobacterium rutilum DSM 45405: 19 reactions and 35 genes.
The model file names no subsystems; reactions are grouped by the subsystem or pathway that their identifiers have in BiGG, VMH, KEGG or MetaCyc, so a group may be only a fragment of its pathway.

reaction | equation | compartment | EC | gene rule | PMID
Cytochrome oxidase bd (ubiquinol-8: 2 protons) | 2 H+ [cytosol] + 0.5 O2 [cytosol] + Ubiquinol-8 [cytosol] => H2O [cytosol] + Ubiquinone-8 [cytosol] + 2 H+ [extracellular space] | several | - | WP_083408919.1 and WP_083408920.1 and WP_083408921.1 and WP_083408922.1 | -
Formate dehydrogenase (quinone-8: 2 protons) | Formate [cytosol] + 3 H+ [cytosol] + Ubiquinone-8 [cytosol] => CO2 [cytosol] + Ubiquinol-8 [cytosol] + 2 H+ [extracellular space] | several | 1.2.2.1 | WP_083409661.1 | -
Glucose dehydrogenase (ubiquinone-8 as acceptor) (periplasm) | Ubiquinone-8 [cytosol] + D-Glucose [periplasm] + H2O [periplasm] => Ubiquinol-8 [cytosol] + D-Gluconate [periplasm] + H+ [periplasm] | several | - | WP_083407871.1 | -
L-Lactate dehydrogenase (ubiquinone) | L-Lactate + Ubiquinone-8 => Pyruvate + Ubiquinol-8 | cytosol | 1.1.2.3 | WP_083409446.1 or WP_083409991.1 | -
Pyruvate oxidase | H2O + Pyruvate + Ubiquinone-8 => Acetate + CO2 + Ubiquinol-8 | cytosol | - | WP_083407415.1 or WP_083409642.1 | -
L-Lactate dehydrogenase (menaquinone) | L-Lactate + Menaquinone 8 => Menaquinol 8 + Pyruvate | cytosol | 1.1.2.3 | WP_083409446.1 or WP_083409991.1 | -
NADH dehydrogenase (menaquinone-8 & 0 protons) | H+ + Menaquinone 8 + NADH => Menaquinol 8 + NAD+ | cytosol | - | WP_083408724.1 or WP_083410516.1 or WP_083410645.1 | -
NADH dehydrogenase (ubiquinone-8 ) | H+ + NADH + Ubiquinone-8 => NAD+ + Ubiquinol-8 | cytosol | - | WP_083408724.1 or WP_083410516.1 | -
NADH dehydrogenase (demethylmenaquinone-8 & 0 protons) | 2-Demethylmenaquinone 8 + H+ + NADH => 2-Demethylmenaquinol 8 + NAD+ | cytosol | - | WP_083408724.1 or WP_083410516.1 | -
NADPH Quinone Reductase (Ubiquinone-8) | H+ + NADPH + Ubiquinone-8 => NADP+ + Ubiquinol-8 | cytosol | - | WP_083409023.1 | -
NADPH Quinone Reductase (Menaquinone-8) | H+ + Menaquinone 8 + NADPH => Menaquinol 8 + NADP+ | cytosol | - | WP_083410645.1 | -
NAD transhydrogenase | NAD+ + NADPH => NADH + NADP+ | cytosol | 1.6.1.3 | WP_083409257.1 or (WP_083406608.1 and WP_083406609.1 and WP_083406610.1) | -
Nitrite Reductase (NADH) | 5 H+ + 3 NADH + Nitrite => 2 H2O + 3 NAD+ + Ammonium | cytosol | 1.7.1.4 | WP_083406108.1 and WP_083406109.1 and WP_083408218.1 | -
QRr | H+ + NADPH + Ubiquinone => NADP+ + Ubiquinol | cytosol | - | WP_083406743.1 | -
Thioredoxin reductase (NADPH) | H+ + NADPH + Oxidized thioredoxin => NADP+ + Reduced thioredoxin | cytosol | 1.8.1.9 | WP_083406515.1 or WP_083408324.1 or WP_083409003.1 or WP_083410162.1 | -
Crotonobetainyl-CoA: carnitine CoA transferase | L-Carnitine + Crotonobetainyl-CoA <=> L-Carnitinyl-CoA + Crotonobetaine | cytosol | 2.8.3.21 | WP_083407963.1 | -
Carnityl-CoA dehydratse | L-Carnitinyl-CoA <=> Crotonobetainyl-CoA + H2O | cytosol | 4.2.1.149 | WP_083407695.1 | -
CYO1a | 2 H+ [cytosol] + 2 Ferricytochrome c [cytosol] + Ubiquinol [cytosol] => 2 H+ [extracellular space] + 2 Ferrocytochrome c C42H53FeN8O6S2 [cytosol] + Ubiquinone [cytosol] | several | - | WP_083408365.1 and WP_083408366.1 and WP_083408367.1 | -
CYO1b | 0.5 O2 + 2 Ferrocytochrome c C42H53FeN8O6S2 => H2O + 2 Ferricytochrome c | cytosol | - | WP_083408361.1 and WP_083408368.1 and WP_083409025.1 and WP_083410812.1 | -

Genes: WP_083407963.1, WP_083407695.1, WP_083408365.1, WP_083408366.1, WP_083408367.1, WP_083408361.1, WP_083408368.1, WP_083409025.1, WP_083410812.1, WP_083408919.1, WP_083408920.1, WP_083408921.1, WP_083408922.1, WP_083409661.1, WP_083407871.1, WP_083409446.1, WP_083409991.1, WP_083408724.1, WP_083410516.1, WP_083410645.1, WP_083409023.1, WP_083409257.1, WP_083406608.1, WP_083406609.1, WP_083406610.1, WP_083406108.1, WP_083406109.1, WP_083408218.1, WP_083407415.1, WP_083409642.1, WP_083406743.1, WP_083406515.1, WP_083408324.1, WP_083409003.1, WP_083410162.1

Subsystem: Oxidative Phosphorylation